Pyridoxal phosphate biosynthesis in Enterocloster bolteae ATCC BAA-613

Genome GCF_002234575.2 (Clostridia); 4 of 8 orthologous groups present.

- PdxB, 4-phosphoerythronate dehydrogenase (COG1052; EC 1.1.1.290): CGC65_RS05355 (WP_002567955.1, 319 aa), CGC65_RS11775 (WP_002567070.1, 318 aa), CGC65_RS11845 (WP_038282022.1, 320 aa), CGC65_RS18360 (WP_007038182.1, 322 aa), CGC65_RS28320 (WP_002566938.1, 322 aa)
  4-phospho-D-erythronate + NAD(+) = (R)-3-hydroxy-2-oxo-4-phosphooxybutanoate + NADH + H(+)
- dxs, Deoxyxylulose-5-phosphate synthase (COG1154; EC 2.2.1.7): CGC65_RS20890 (WP_002569666.1, 624 aa)
  D-glyceraldehyde 3-phosphate + pyruvate + H(+) = 1-deoxy-D-xylulose 5-phosphate + CO2
- pdxA, 4-hydroxy-L-threonine phosphate dehydrogenase PdxA (COG1995; EC 1.1.1.262): CGC65_RS04985 (WP_002568024.1, 338 aa), CGC65_RS05305 (WP_002567965.1, 334 aa), CGC65_RS09970 (WP_002569536.1, 349 aa)
  4-(phosphooxy)-L-threonine + NAD(+) = 3-amino-2-oxopropyl phosphate + CO2 + NADH
- pdxK, Pyridoxal/pyridoxine/pyridoxamine kinase (COG2240; EC 2.7.1.35): CGC65_RS16720 (WP_002564523.1, 301 aa)
  pyridoxal + ATP = pyridoxal 5'-phosphate + ADP + H(+)
Not found in this genome: pdxJ (COG0854), pdxH (COG0259), SNZ1 (COG0214), SNZ2 (COG0311)
